Tricarboxylic acid cycle in Piptocephalis cylindrospora

Class: Carbohydrate metabolism. Proteins placed by automatic annotation (unreviewed entries).

Sub-pathway: succinate from succinyl-CoA (ligase route)
Step 1 of 1: succinate--CoA ligase (ADP-forming) (EC 6.2.1.5). Genes: BJ684DRAFT_14512 (A0A4P9Y7T7)
  succinate + ATP + CoA = succinyl-CoA + ADP + phosphate [RHEA:17661]

Sub-pathway: fumarate from succinate (eukaryal route)
Step 1 of 1: succinate dehydrogenase (EC 1.3.5.1). Genes: BJ684DRAFT_21139 (A0A4P9Y0W0)
  a quinone + succinate = fumarate + a quinol [RHEA:40523]

Not placed at a step:
Other members. Genes: BJ684DRAFT_23283 (A0A4P9XY37), BJ684DRAFT_18470 (A0A4P9Y7Q3)
